Organism: Lactuca sativa
Source: MapMan bin assignment (PLAZA 5.0)

Genes assigned to this bin (5):
Lsat_1_v5_gn_2_114100 Lsat_1_v5_gn_6_29761 Lsat_1_v5_gn_6_29881 Lsat_1_v5_gn_6_29921 Lsat_1_v5_gn_9_1381

MapMan bin: Protein translocation > mitochondrion > inner mitochondrion membrane TIM translocation system > component Pam18
Identifier: 23.2.3.2
Parent bin: Protein translocation > mitochondrion > inner mitochondrion membrane TIM translocation system
